One carbon pool by folate - Rhizoctonia solani
KEGG pathway rsx00670
Organism: Rhizoctonia solani (Eukaryotes > Fungi > Basidiomycetes > Agaricomycetes)
Projected from a reference pathway through KEGG orthologs, so not all of it need apply to this organism.
Only part of this genome's gene assignments is listed here.
Class: Metabolism > Metabolism of cofactors and vitamins

C1-unit interconversion, eukaryotes (module M00141, complete in this genome)
1. Tetrahydrofolate <=> 5,10-Methylenetetrahydrofolate. 5,10-Methylenetetrahydrofolate + Glycine + H2O <=> Tetrahydrofolate + L-Serine (R00945, EC 2.1.2.1). Catalysed by glycine hydroxymethyltransferase: RhiXN_08575.
2. 5,10-Methylenetetrahydrofolate <=> 5,10-Methenyltetrahydrofolate. 5,10-Methylenetetrahydrofolate + NADP+ <=> 5,10-Methenyltetrahydrofolate + NADPH (R01220, EC 1.5.1.5). Catalysed by methylenetetrahydrofolate dehydrogenase (NADP+) / methenyltetrahydrofolate cyclohydrolase / formyltetrahydrofolate synthetase: RhiXN_04163. Alternatively: 5,10-Methylenetetrahydrofolate + NAD+ <=> 5,10-Methenyltetrahydrofolate + NADH (R01218, EC 1.5.1.15). Catalysed by methylenetetrahydrofolate dehydrogenase (NAD+): RhiXN_04194.
3. 5,10-Methenyltetrahydrofolate <=> 10-Formyltetrahydrofolate. 5,10-Methenyltetrahydrofolate + H2O <=> 10-Formyltetrahydrofolate + H+ (R01655, EC 3.5.4.9). Catalysed by methylenetetrahydrofolate dehydrogenase (NADP+) / methenyltetrahydrofolate cyclohydrolase / formyltetrahydrofolate synthetase: RhiXN_04163.
4. 10-Formyltetrahydrofolate <=> Tetrahydrofolate. Tetrahydrofolate + Formate + ATP <=> ADP + Orthophosphate + 10-Formyltetrahydrofolate (R00943, EC 6.3.4.3). Catalysed by methylenetetrahydrofolate dehydrogenase (NADP+) / methenyltetrahydrofolate cyclohydrolase / formyltetrahydrofolate synthetase: RhiXN_04163.

Betaine biosynthesis, choline => betaine (module M00555, complete in this genome)
1. Choline => Betaine aldehyde. Choline + Acceptor <=> Betaine aldehyde + Reduced acceptor (R01025, EC 1.1.99.1). Catalysed by choline dehydrogenase: RhiXN_05963.
2. Betaine aldehyde => Betaine. Betaine aldehyde + NAD+ + H2O <=> Betaine + NADH + 2 H+ (R02565, EC 1.2.1.8). Catalysed by aldehyde dehydrogenase family 7 member A1: RhiXN_11030. Alternatively: Betaine aldehyde + NADP+ + H2O <=> Betaine + NADPH + 2 H+ (R02566, EC 1.2.1.8). Catalysed by aldehyde dehydrogenase family 7 member A1: RhiXN_11030.

Cysteine biosynthesis, homocysteine + serine => cysteine (module M00338, complete in this genome)
1. L-Serine + L-Homocysteine => L-Cystathionine. L-Serine + L-Homocysteine <=> L-Cystathionine + H2O (R01290, EC 4.2.1.22). Catalysed by cystathionine beta-synthase: RhiXN_08483.
2. L-Cystathionine => L-Cysteine. L-Cystathionine + H2O <=> L-Cysteine + Ammonia + 2-Oxobutanoate (R01001, EC 4.4.1.1). Catalysed by cystathionine gamma-lyase: RhiXN_08362, RhiXN_12300, RhiXN_12301.

Methionine degradation (module M00035, partly present)
1. L-Methionine => S-Adenosyl-L-methionine. Orthophosphate + Diphosphate + S-Adenosyl-L-methionine <=> ATP + L-Methionine + H2O (R00177, EC 2.5.1.6). Catalysed by S-adenosylmethionine synthetase: RhiXN_00334, RhiXN_02252.
2. S-Adenosyl-L-methionine => S-Adenosyl-L-homocysteine. Reaction R04858.
3. S-Adenosyl-L-homocysteine => L-Homocysteine. S-Adenosyl-L-homocysteine + H2O <=> Adenosine + L-Homocysteine (R00192, EC 3.13.2.1). Catalysed by adenosylhomocysteinase: RhiXN_08375.
4. L-Serine + L-Homocysteine => L-Cystathionine. Reaction R01290 (RhiXN_08483), as in step 1 of module M00338.

Further reactions
  Tetrahydrofolate <=> 5,10-Methylenetetrahydrofolate. [Protein]-S8-aminomethyldihydrolipoyllysine + Tetrahydrofolate <=> Dihydrolipoylprotein + 5,10-Methylenetetrahydrofolate + Ammonia (R04125, EC 2.1.2.10). Catalysed by glycine cleavage system T protein (aminomethyltransferase): RhiXN_02836.
  5,10-Methylenetetrahydrofolate => 5-Methyltetrahydrofolate. 5-Methyltetrahydrofolate + NADP+ <=> 5,10-Methylenetetrahydrofolate + NADPH + H+ (R01224, EC 1.5.1.53). Catalysed by methylenetetrahydrofolate reductase (NADPH): RhiXN_02363, RhiXN_05214.
  5,10-Methylenetetrahydrofolate <=> Dihydrofolate. dUMP + 5,10-Methylenetetrahydrofolate <=> Dihydrofolate + dTMP (R02101, EC 2.1.1.45). Catalysed by thymidylate synthase: RhiXN_06640.
  Dihydrofolate <=> Tetrahydrofolate. Tetrahydrofolate + NAD+ <=> Dihydrofolate + NADH + H+ (R00936, EC 1.5.1.3). Catalysed by dihydrofolate reductase: RhiXN_00818.
  Dihydrofolate <=> Tetrahydrofolate. Tetrahydrofolate + NADP+ <=> Dihydrofolate + NADPH + H+ (R00939, EC 1.5.1.3). Catalysed by dihydrofolate reductase: RhiXN_00818.
  5,10-Methenyltetrahydrofolate => Folinic acid. Folinic acid <=> 5,10-Methenyltetrahydrofolate + H2O (R02300, EC 2.1.2.10). Catalysed by glycine cleavage system T protein (aminomethyltransferase): RhiXN_02836.
  Folinic acid => 5,10-Methenyltetrahydrofolate. ATP + Folinic acid + H+ <=> ADP + Orthophosphate + 5,10-Methenyltetrahydrofolate (R02301, EC 6.3.3.2). Catalysed by 5-formyltetrahydrofolate cyclo-ligase: RhiXN_00471.
  5,10-Methenyltetrahydrofolate => Tetrahydrofolate. 5'-Phosphoribosylglycinamide + 5,10-Methenyltetrahydrofolate + H2O <=> 5'-Phosphoribosyl-N-formylglycinamide + Tetrahydrofolate (R04326, EC 2.1.2.2). Catalysed by phosphoribosylglycinamide formyltransferase: RhiXN_06401.
  10-Formyltetrahydrofolate <=> Tetrahydrofolate. 10-Formyltetrahydrofolate + 5'-Phosphoribosylglycinamide <=> Tetrahydrofolate + 5'-Phosphoribosyl-N-formylglycinamide (R04325, EC 2.1.2.2). Catalysed by phosphoribosylglycinamide formyltransferase: RhiXN_06401.
  10-Formyltetrahydrofolate <=> Tetrahydrofolate. 10-Formyltetrahydrofolate + 1-(5'-Phosphoribosyl)-5-amino-4-imidazolecarboxamide <=> Tetrahydrofolate + 1-(5'-Phosphoribosyl)-5-formamido-4-imidazolecarboxamide (R04560, EC 2.1.2.3). Catalysed by phosphoribosylaminoimidazolecarboxamide formyltransferase / IMP cyclohydrolase: RhiXN_05172.
  L-Homocysteine => L-Methionine. S-Methyl-L-methionine + L-Homocysteine <=> 2 L-Methionine (R11063, EC 2.1.1.10). Catalysed by homocysteine S-methyltransferase: RhiXN_06585.
  Folate => Tetrahydrofolate. Tetrahydrofolate + 2 NAD+ <=> Folate + 2 NADH + 2 H+ (R00937, EC 1.5.1.3). Catalysed by dihydrofolate reductase: RhiXN_00818.
  Folate => Tetrahydrofolate. Tetrahydrofolate + 2 NADP+ <=> Folate + 2 NADPH + 2 H+ (R00940, EC 1.5.1.3). Catalysed by dihydrofolate reductase: RhiXN_00818.
  Folate <=> Dihydrofolate. Dihydrofolate + NAD+ <=> Folate + NADH + H+ (R02235, EC 1.5.1.3). Catalysed by dihydrofolate reductase: RhiXN_00818.
  Folate <=> Dihydrofolate. Dihydrofolate + NADP+ <=> Folate + NADPH + H+ (R02236, EC 1.5.1.3). Catalysed by dihydrofolate reductase: RhiXN_00818.

Other genes on the map
  RhiXN_12123: dihydrolipoamide dehydrogenase [K00382; EC 1.8.1.4]

Modules complete in this genome
  C1-unit interconversion, eukaryotes (M00141)
  Cysteine biosynthesis, homocysteine + serine => cysteine (M00338)
  Betaine biosynthesis, choline => betaine (M00555)
